Organism: Thermoanaerobacterium saccharolyticum JW/SL-YS485. Proteins placed by automatic annotation (unreviewed entries).

Member: D-alanine--D-alanine ligase (EC 6.3.2.4). Genes: ddl (Tsac_0772, I3VTE9)
  2 D-alanine + ATP = D-alanyl-D-alanine + ADP + phosphate + H(+) [RHEA:11224]
Member: UDP-N-acetylmuramate dehydrogenase (EC 1.3.1.98). Genes: murB (Tsac_1337, I3VUZ9)
  UDP-N-acetyl-alpha-D-muramate + NADP(+) = UDP-N-acetyl-3-O-(1-carboxyvinyl)-alpha-D-glucosamine + NADPH + H(+) [RHEA:12248]
Member: glutamate racemase (EC 5.1.1.3). Genes: murI (Tsac_2576, I3VYH7)
  L-glutamate = D-glutamate [RHEA:12813]
Member: UDP-N-acetylmuramoyl-L-alanine--D-glutamate ligase (EC 6.3.2.9). Genes: murD (Tsac_1567, I3VVM9)
  UDP-N-acetyl-alpha-D-muramoyl-L-alanine + D-glutamate + ATP = UDP-N-acetyl-alpha-D-muramoyl-L-alanyl-D-glutamate + ADP + phosphate + H(+) [RHEA:16429]
Member: UDP-N-acetylglucosamine 1-carboxyvinyltransferase (EC 2.5.1.7). Genes: murA (Tsac_0311, I3VS46), murA (Tsac_0438, I3VSH3), murA (Tsac_1570, I3VVN2)
  phosphoenolpyruvate + UDP-N-acetyl-alpha-D-glucosamine = UDP-N-acetyl-3-O-(1-carboxyvinyl)-alpha-D-glucosamine + phosphate [RHEA:18681]
Member: UDP-N-acetylmuramate--L-alanine ligase (EC 6.3.2.8). Genes: murC (Tsac_0732, I3VTA9)
  UDP-N-acetyl-alpha-D-muramate + L-alanine + ATP = UDP-N-acetyl-alpha-D-muramoyl-L-alanine + ADP + phosphate + H(+) [RHEA:23372]
Member: UDP-N-acetylmuramoyl-L-alanyl-D-glutamate--2,6-diaminopimelate ligase (EC 6.3.2.13). Genes: murE (Tsac_1564, I3VVM6)
  UDP-N-acetyl-alpha-D-muramoyl-L-alanyl-D-glutamate + meso-2,6-diaminopimelate + ATP = UDP-N-acetyl-alpha-D-muramoyl-L-alanyl-gamma-D-glutamyl-meso-2,6-diaminopimelate + ADP + phosphate + H(+) [RHEA:23676]
Member: peptidoglycan glycosyltransferase (EC 2.4.99.28). Genes: Tsac_0126 (I3VRL7), rodA (Tsac_2115, I3VX74), rodA (Tsac_2373, I3VXY0), Tsac_2391 (I3VXZ8)
  [GlcNAc-(1->4)-Mur2Ac(oyl-L-Ala-gamma-D-Glu-L-Lys-D-Ala-D-Ala)](n)-di-trans,octa-cis-undecaprenyl diphosphate + beta-D-GlcNAc-(1->4)-Mur2Ac(oyl-L-Ala-gamma-D-Glu-L-Lys-D-Ala-D-Ala)-di-trans,octa-cis-undecaprenyl diphosphate = [GlcNAc-(1->4)-Mur2Ac(oyl-L-Ala-gamma-D-Glu-L-Lys-D-Ala-D-Ala)](n+1)-di-trans,octa-cis-undecaprenyl diphosphate + di-trans,octa-cis-undecaprenyl diphosphate + H(+) [RHEA:23708]
Member: UDP-N-acetylmuramoyl-tripeptide--D-alanyl-D-alanine ligase (EC 6.3.2.10). Genes: murF (Tsac_1565, I3VVM7)
  D-alanyl-D-alanine + UDP-N-acetyl-alpha-D-muramoyl-L-alanyl-gamma-D-glutamyl-meso-2,6-diaminopimelate + ATP = UDP-N-acetyl-alpha-D-muramoyl-L-alanyl-gamma-D-glutamyl-meso-2,6-diaminopimeloyl-D-alanyl-D-alanine + ADP + phosphate + H(+) [RHEA:28374]
Member: phospho-N-acetylmuramoyl-pentapeptide-transferase (EC 2.7.8.13). Genes: mraY (Tsac_1566, I3VVM8)
  UDP-N-acetyl-alpha-D-muramoyl-L-alanyl-gamma-D-glutamyl-meso-2,6-diaminopimeloyl-D-alanyl-D-alanine + di-trans,octa-cis-undecaprenyl phosphate = di-trans,octa-cis-undecaprenyl diphospho-N-acetyl-alpha-D-muramoyl-L-alanyl-D-glutamyl-meso-2,6-diaminopimeloyl-D-alanyl-D-alanine + UMP [RHEA:28386]
Member: undecaprenyldiphospho-muramoylpentapeptide beta-N-acetylglucosaminyltransferase (EC 2.4.1.227). Genes: murG (Tsac_1569, I3VVN1)
  di-trans,octa-cis-undecaprenyl diphospho-N-acetyl-alpha-D-muramoyl-L-alanyl-D-glutamyl-meso-2,6-diaminopimeloyl-D-alanyl-D-alanine + UDP-N-acetyl-alpha-D-glucosamine = di-trans,octa-cis-undecaprenyl diphospho-[N-acetyl-alpha-D-glucosaminyl-(1->4)]-N-acetyl-alpha-D-muramoyl-L-alanyl-D-glutamyl-meso-2,6-diaminopimeloyl-D-alanyl-D-alanine + UDP + H(+) [RHEA:31227]
Member: lipid II isoglutaminyl synthase (glutamine-hydrolyzing) (EC 6.3.5.13); glutaminase (EC 3.5.1.2). Genes: gatD (Tsac_0557, I3VST8)
  beta-D-GlcNAc-(1->4)-Mur2Ac(oyl-L-Ala-gamma-D-Glu-L-Lys-D-Ala-D-Ala)-di-trans,octa-cis-undecaprenyl diphosphate + L-glutamine + ATP + H2O = beta-D-GlcNAc-(1->4)-Mur2Ac(oyl-L-Ala-D-isoglutaminyl-L-Lys-D-Ala-D-Ala)-di-trans,octa-cis-undecaprenyl diphosphate + L-glutamate + ADP + phosphate + H(+) [RHEA:57928]
  L-glutamine + H2O = L-glutamate + NH4(+) [RHEA:15889]
Member: lipid II isoglutaminyl synthase (glutamine-hydrolyzing) (EC 6.3.5.13). Genes: murT (Tsac_0558, I3VST9)
  beta-D-GlcNAc-(1->4)-Mur2Ac(oyl-L-Ala-gamma-D-Glu-L-Lys-D-Ala-D-Ala)-di-trans,octa-cis-undecaprenyl diphosphate + L-glutamine + ATP + H2O = beta-D-GlcNAc-(1->4)-Mur2Ac(oyl-L-Ala-D-isoglutaminyl-L-Lys-D-Ala-D-Ala)-di-trans,octa-cis-undecaprenyl diphosphate + L-glutamate + ADP + phosphate + H(+) [RHEA:57928]
  beta-D-GlcNAc-(1->4)-Mur2Ac(oyl-L-Ala-gamma-D-O-P-Glu-L-Lys-D-Ala-D-Ala)-di-trans,octa-cis-undecaprenyl diphosphate + NH4(+) = beta-D-GlcNAc-(1->4)-Mur2Ac(oyl-L-Ala-D-isoglutaminyl-L-Lys-D-Ala-D-Ala)-di-trans,octa-cis-undecaprenyl diphosphate + phosphate + H(+) [RHEA:57932]
  beta-D-GlcNAc-(1->4)-Mur2Ac(oyl-L-Ala-gamma-D-Glu-L-Lys-D-Ala-D-Ala)-di-trans,octa-cis-undecaprenyl diphosphate + ATP = beta-D-GlcNAc-(1->4)-Mur2Ac(oyl-L-Ala-gamma-D-O-P-Glu-L-Lys-D-Ala-D-Ala)-di-trans,octa-cis-undecaprenyl diphosphate + ADP [RHEA:59488]
Other members. Genes: murJ (Tsac_0292, I3VS27), amj (Tsac_1484, I3VVE6), Tsac_1892 (I3VWK1), Tsac_1907 (I3VWL6), Tsac_2098 (I3VX57), Tsac_2148 (I3VXA7), murJ (Tsac_2396, I3VY01)

Pathway: peptidoglycan biosynthesis (cell wall biogenesis) in Thermoanaerobacterium saccharolyticum JW/SL-YS485.
